Organism: Zea mays Ky21
Source: MaizeGDB_E2P2_Ky21 E2P2 pathway table (computationally predicted pathway/genome database)

Reactions in order:
1. UDP-α-D-glucose + (indol-3-yl)acetate => indole-3-acetyl-β-1-D-glucose + UDP (EC 2.4.1.121)
   enzyme: indole-3-acetate beta-glucosyltransferase, encoded by Zm00031ab055890
2. myo-inositol + indole-3-acetyl-β-1-D-glucose => indol-3-yl-acetyl-myo-inositol + β-D-glucopyranose (EC 2.3.1.72)
   no enzyme is linked to this step in the database
3. UDP-L-arabinose + indol-3-yl-acetyl-myo-inositol => UDP + indole-3-yl-acetyl-myo-inositol L-arabinoside (EC 2.4.2.34)
   no enzyme is linked to this step in the database
4. indol-3-yl-acetyl-myo-inositol + UDP-D-galactose => 5-O-(indol-3-ylacetyl-myo-inositol) D-galactoside + UDP (EC 2.4.1.156)
   no enzyme is linked to this step in the database
   follows step 2

Genes (1): Zm00031ab055890

The pathway described above is: indole-3-acetate inactivation IX

Identifier: PWY-1741
Synonyms: indole-3-acetic acid conjugate biosynthesis I; IAA conjugation I
Pathway class: Auxin Biosynthesis; Cyclitol Degradation
Expected taxonomic range: Embryophyta
Evidence in the reference record: computational

Summary (from the reference record of this pathway):
There are two types of IAA conjugates: ester and amide conjugates. The ester conjugates are formed with sugars or polyols through an oxygen bridge, whereas the amide conjugates are formed with amino acids or polypeptides through an amide bond. The content of conjugates varies among different plants. The majority of IAA conjugates in maize endosperm are ester conjugates, whereas Arabidopsis leaves contain mainly amide conjugates. IAA conjugates play important roles in IAA homeostasis. They could serve as either intermediates for further degradation, or storage forms for the free IAA. Both ester and amide conjugates have been reported converted back to free IAA by hydrolysis. The biosynthetic pathway of IAA conjugates was best studied in maize endosperm. The first reaction of the pathway, which is energetically unfavorable, is coupled with the next energetically favorable reaction to drive the pathway. Thus maize kernels contain small amounts conjugates of IAA and glucose. The IAA and myo-inositol conjugate can be further glycosylated as shown here.
